Tetrahydrofolate biosynthesis in Acidithiobacillus thiooxidans ATCC 19377

Class: Cofactor biosynthesis. Proteins placed by automatic annotation (unreviewed entries).

Sub-pathway: 2-amino-4-hydroxy-6-hydroxymethyl-7,8-dihydropteridine diphosphate from 7,8-dihydroneopterin triphosphate
Step 3 of 4: dihydroneopterin aldolase (EC 4.1.2.25); 7,8-dihydroneopterin epimerase (EC 5.1.99.8). Genes: folB (GCD22_03582, A0A5P9XVP8)
  7,8-dihydroneopterin = 6-hydroxymethyl-7,8-dihydropterin + glycolaldehyde [RHEA:10540]
  7,8-dihydroneopterin = 7,8-dihydromonapterin [RHEA:45328]

Sub-pathway: 7,8-dihydrofolate from 2-amino-4-hydroxy-6-hydroxymethyl-7,8-dihydropteridine diphosphate and 4-aminobenzoate
Step 2 of 2: tetrahydrofolate synthase (EC 6.3.2.17); dihydrofolate synthase (EC 6.3.2.12). Genes: folC (GCD22_02874, A0A5P9XSL2)
  (6S)-5,6,7,8-tetrahydrofolyl-(gamma-L-Glu)(n) + L-glutamate + ATP = (6S)-5,6,7,8-tetrahydrofolyl-(gamma-L-Glu)(n+1) + ADP + phosphate + H(+) [RHEA:10580]
  7,8-dihydropteroate + L-glutamate + ATP = 7,8-dihydrofolate + ADP + phosphate + H(+) [RHEA:23584]
  (6R)-5,10-methylenetetrahydrofolyl-(gamma-L-Glu)(n) + L-glutamate + ATP = (6R)-5,10-methylenetetrahydrofolyl-(gamma-L-Glu)(n+1) + ADP + phosphate + H(+) [RHEA:51912]
  10-formyltetrahydrofolyl-(gamma-L-Glu)(n) + L-glutamate + ATP = 10-formyltetrahydrofolyl-(gamma-L-Glu)(n+1) + ADP + phosphate + H(+) [RHEA:51904]

Not placed at a step:
Other members. Genes: folK (GCD22_01160, A0A543Q7P8)
